Lysine biosynthesis - Brenneria izadpanahii
KEGG pathway biz00300
Organism: Brenneria izadpanahii (Prokaryotes > Bacteria > Enterobacteria > Brenneria)
Projected from a reference pathway through KEGG orthologs, so not all of it need apply to this organism.
Class: Metabolism > Amino acid metabolism

## Lysine biosynthesis, succinyl-DAP pathway, aspartate => lysine (module M00016, complete in this genome)
Step 1: L-Aspartate => 4-Phospho-L-aspartate. ATP + L-Aspartate <=> ADP + 4-Phospho-L-aspartate (R00480, EC 2.7.2.4). Catalysed by aspartate kinase: lysC (HC231_02505); bifunctional aspartokinase / homoserine dehydrogenase 1: thrA (HC231_03195); bifunctional aspartokinase / homoserine dehydrogenase 2: HC231_22530.
Step 2: 4-Phospho-L-aspartate => L-Aspartate 4-semialdehyde. L-Aspartate 4-semialdehyde + Orthophosphate + NADP+ <=> 4-Phospho-L-aspartate + NADPH + H+ (R02291, EC 1.2.1.11). Catalysed by aspartate-semialdehyde dehydrogenase: asd (HC231_01555).
Step 3: L-Aspartate 4-semialdehyde => (2S,4S)-4-Hydroxy-2,3,4,5-tetrahydrodipicolinate. L-Aspartate 4-semialdehyde + Pyruvate <=> (2S,4S)-4-Hydroxy-2,3,4,5-tetrahydrodipicolinate + H2O (R10147, EC 4.3.3.7). Catalysed by 4-hydroxy-tetrahydrodipicolinate synthase: HC231_15505, dapA (HC231_16930), HC231_00080, HC231_12605, HC231_12690.
Step 4: (2S,4S)-4-Hydroxy-2,3,4,5-tetrahydrodipicolinate => 2,3,4,5-Tetrahydrodipicolinate. 2,3,4,5-Tetrahydrodipicolinate + NAD+ + H2O <=> (2S,4S)-4-Hydroxy-2,3,4,5-tetrahydrodipicolinate + NADH + H+ (R04198, EC 1.17.1.8). Catalysed by 4-hydroxy-tetrahydrodipicolinate reductase: dapB (HC231_03280). Alternatively: 2,3,4,5-Tetrahydrodipicolinate + NADP+ + H2O <=> (2S,4S)-4-Hydroxy-2,3,4,5-tetrahydrodipicolinate + NADPH + H+ (R04199, EC 1.17.1.8). Catalysed by 4-hydroxy-tetrahydrodipicolinate reductase: dapB.
Step 5: 2,3,4,5-Tetrahydrodipicolinate => N-Succinyl-2-L-amino-6-oxoheptanedioate. Succinyl-CoA + 2,3,4,5-Tetrahydrodipicolinate + H2O <=> CoA + N-Succinyl-2-L-amino-6-oxoheptanedioate (R04365, EC 2.3.1.117). Catalysed by 2,3,4,5-tetrahydropyridine-2,6-dicarboxylate N-succinyltransferase: dapD (HC231_17930).
Step 6: N-Succinyl-2-L-amino-6-oxoheptanedioate <=> N-Succinyl-LL-2,6-diaminoheptanedioate. N-Succinyl-LL-2,6-diaminoheptanedioate + 2-Oxoglutarate <=> N-Succinyl-2-L-amino-6-oxoheptanedioate + L-Glutamate (R04475, EC 2.6.1.17). Catalysed by acetylornithine/N-succinyldiaminopimelate aminotransferase: HC231_22260.
Step 7: N-Succinyl-LL-2,6-diaminoheptanedioate => LL-2,6-Diaminoheptanedioate. N-Succinyl-LL-2,6-diaminoheptanedioate + H2O <=> Succinate + LL-2,6-Diaminoheptanedioate (R02734, EC 3.5.1.18). Catalysed by succinyl-diaminopimelate desuccinylase: dapE (HC231_16880), HC231_18935.
Step 8: LL-2,6-Diaminoheptanedioate <=> meso-2,6-Diaminoheptanedioate (R02735, EC 5.1.1.7). Catalysed by diaminopimelate epimerase: dapF (HC231_01450).
Step 9: meso-2,6-Diaminoheptanedioate => L-Lysine. meso-2,6-Diaminoheptanedioate <=> L-Lysine + CO2 (R00451, EC 4.1.1.20). Catalysed by diaminopimelate decarboxylase: lysA (HC231_04005).

## Further reactions
2-Oxoadipate <=> L-2-Aminoadipate. L-2-Aminoadipate + 2-Oxoglutarate <=> 2-Oxoadipate + L-Glutamate (R01939, EC 2.6.1.39). Catalysed by 2-aminoadipate transaminase: HC231_11720.
meso-2,6-Diaminoheptanedioate => UDP-N-acetylmuramoyl-L-alanyl-gamma-D-glutamyl-meso-2,6-diaminopimelate. ATP + UDP-N-acetylmuramoyl-L-alanyl-D-glutamate + meso-2,6-Diaminoheptanedioate <=> ADP + Orthophosphate + UDP-N-acetylmuramoyl-L-alanyl-gamma-D-glutamyl-meso-2,6-diaminopimelate (R02788, EC 6.3.2.13). Catalysed by UDP-N-acetylmuramoyl-L-alanyl-D-glutamate--2,6-diaminopimelate ligase: murE (HC231_03590).
UDP-N-acetylmuramoyl-L-alanyl-gamma-D-glutamyl-meso-2,6-diaminopimelate => UDP-N-acetylmuramoyl-L-alanyl-D-glutamyl-6-carboxy-L-lysyl-D-alanyl-D-alanine. ATP + UDP-N-acetylmuramoyl-L-alanyl-gamma-D-glutamyl-meso-2,6-diaminopimelate + D-Alanyl-D-alanine <=> ADP + Orthophosphate + UDP-N-acetylmuramoyl-L-alanyl-D-glutamyl-6-carboxy-L-lysyl-D-alanyl-D-alanine (R04617, EC 6.3.2.10). Catalysed by UDP-N-acetylmuramoyl-tripeptide--D-alanyl-D-alanine ligase: murF (HC231_03595).
L-Homoserine <=> L-Aspartate 4-semialdehyde. L-Homoserine + NAD+ <=> L-Aspartate 4-semialdehyde + NADH + H+ (R01773, EC 1.1.1.3). Catalysed by bifunctional aspartokinase / homoserine dehydrogenase 1: thrA; bifunctional aspartokinase / homoserine dehydrogenase 2: HC231_22530.
L-Homoserine <=> L-Aspartate 4-semialdehyde. L-Homoserine + NADP+ <=> L-Aspartate 4-semialdehyde + NADPH + H+ (R01775, EC 1.1.1.3). Catalysed by bifunctional aspartokinase / homoserine dehydrogenase 1: thrA; bifunctional aspartokinase / homoserine dehydrogenase 2: HC231_22530.

## Other genes on the map
HC231_18590: lysine biosynthesis protein LysW [K05826]

## Modules complete in this genome
Lysine biosynthesis, succinyl-DAP pathway, aspartate => lysine (M00016)
